Organism: Homo sapiens

Components:
- MT1A (Metallothionein-1A, UniProt P04731)
- MT1F (Metallothionein-1F, UniProt P04733)

hu.MAP: huMAP3_03455.1
Evidence: machine learning method evidence used in automatic assertion (ECO:0008004)

Complex: Predicted complex MT1A-MT1F
Complex Portal accession: CPX-21711